Organism: Gordonia sihwensis NBRC 108236. Proteins placed by automatic annotation (unreviewed entries).

Sub-pathway: AMP from IMP
Step 1 of 2: adenylosuccinate synthase (EC 6.3.4.4). Genes: purA (GSI01S_11_00930, L7LI01)
  IMP + L-aspartate + GTP = N(6)-(1,2-dicarboxyethyl)-AMP + GDP + phosphate + 2 H(+) [RHEA:15753]
Step 2 of 2: adenylosuccinate lyase (EC 4.3.2.2). Genes: purB (GSI01S_25_00630, L7LL88)
  N(6)-(1,2-dicarboxyethyl)-AMP = fumarate + AMP [RHEA:16853]
  (2S)-2-[5-amino-1-(5-phospho-beta-D-ribosyl)imidazole-4-carboxamido]succinate = 5-amino-1-(5-phospho-beta-D-ribosyl)imidazole-4-carboxamide + fumarate [RHEA:23920]

Pathway: AMP biosynthesis via de novo pathway (purine metabolism) in Gordonia sihwensis NBRC 108236.
